(R)-pantothenate biosynthesis in Schaalia canis

Class: Cofactor biosynthesis. Proteins placed by automatic annotation (unreviewed entries).

Sub-pathway: (R)-pantoate from 3-methyl-2-oxobutanoate
Step 1 of 2: 3-methyl-2-oxobutanoate hydroxymethyltransferase (EC 2.1.2.11). Genes: panB (EII11_06750, A0A3P1SDP7)
  (6R)-5,10-methylene-5,6,7,8-tetrahydrofolate + 3-methyl-2-oxobutanoate + H2O = 2-dehydropantoate + (6S)-5,6,7,8-tetrahydrofolate [RHEA:11824]

Sub-pathway: beta-alanine from L-aspartate
Step 1 of 1: aspartate 1-decarboxylase (EC 4.1.1.11). Genes: panD (EII11_03410, A0A3P1SFV7)
  L-aspartate + H(+) = beta-alanine + CO2 [RHEA:19497]

Sub-pathway: (R)-pantothenate from (R)-pantoate and beta-alanine
Step 1 of 1: pantoate--beta-alanine ligase (AMP-forming) (EC 6.3.2.1). Genes: panC (EII11_03415, A0A3P1SF51)
  (R)-pantoate + beta-alanine + ATP = (R)-pantothenate + AMP + diphosphate + H(+) [RHEA:10912]
